Pathway: ABC transporters - Lactobacillus jensenii
KEGG pathway lje02010
Organism: Lactobacillus jensenii (Prokaryotes > Bacteria > Bacilli > Lactobacillus)
Derived from the reference map by orthology, which does not show that the pathway is active here.
Class: Environmental Information Processing > Membrane transport

[Interactions and regulation (reference wiring, genes placed by orthology)]
- Orthophosphate is linked to the complex of BUE77_02730 [pstB] + BUE77_02725 [pstA] + BUE77_02720 [pstC] + BUE77_02715 [pstS] (relation type not given).
- Orthophosphoric monoester is linked to the complex of BUE77_01230 [phnC] + BUE77_01235 [phnE]/BUE77_01240 [phnE] + BUE77_00960 [phnD]/BUE77_01225 [phnD] (relation type not given).
- L-Aspartate/L-Glutamate/L-Glutamine is linked to the complex of BUE77_02790 [peb1A] + BUE77_02795 [peb1B]/BUE77_02800 [peb1B] + BUE77_02785 [peb1C] (relation type not given).
- Spermidine/Putrescine is linked to the complex of BUE77_03375 [potA] + BUE77_03380 [potB] + BUE77_03385 [potC] + BUE77_03390 [potD] (relation type not given).
- L-Cystine is linked to the complex of BUE77_02635 [tcyC] + BUE77_02640 [tcyB] + BUE77_02645 [tcyA]/BUE77_02650 [tcyA] (relation type not given).
- Maltose/Maltodextrin is linked to BUE77_00375 [msmX]/BUE77_07510 [msmX]/BUE77_01145 [msmX] (relation type not given).
- Galactose oligosaccharide/Cyclomaltodextrin/Maltodextrin is linked to the complex of BUE77_00375 [msmX]/BUE77_07510 [msmX]/BUE77_01145 [msmX] + BUE77_01165 [ganQ] + BUE77_01160 [ganP] + BUE77_01155 [cycB] (relation type not given).
- L-Lysine is linked to the complex of BUE77_00280 [lysY] + BUE77_00275 [lysX1] (relation type not given).
- Melibiose/Raffinose/Isomaltotriose is linked to BUE77_00375 [msmX]/BUE77_07510 [msmX]/BUE77_01145 [msmX] (relation type not given).
- Mannitol/D-Sorbitol is linked to BUE77_00375 [msmX]/BUE77_07510 [msmX]/BUE77_01145 [msmX] (relation type not given).
- D-Methionine is linked to the complex of BUE77_04155 [metN] + BUE77_04160 [metI] + BUE77_04150 [metQ] (relation type not given).
- Sucrose/Maltose/alpha,alpha-Trehalose is linked to BUE77_00375 [msmX]/BUE77_07510 [msmX]/BUE77_01145 [msmX] (relation type not given).
- Cellobiose is linked to BUE77_00375 [msmX]/BUE77_07510 [msmX]/BUE77_01145 [msmX] (relation type not given).
- alpha-1,5-L-Arabinobiose/alpha-1,5-L-Arabinotriose/alpha-1,5-L-Arabinotetraose is linked to BUE77_00375 [msmX]/BUE77_07510 [msmX]/BUE77_01145 [msmX] (relation type not given).
- Chitobiose is linked to BUE77_00375 [msmX]/BUE77_07510 [msmX]/BUE77_01145 [msmX] (relation type not given).
- D-Glucose/D-Mannose is linked to BUE77_00375 [msmX]/BUE77_07510 [msmX]/BUE77_01145 [msmX] (relation type not given).
- Adenosine/Inosine/Uridine is linked to the complex of BUE77_06240 [bmpA] group (BUE77_06240 [bmpA], BUE77_00945 [bmpA], BUE77_00950 [bmpA], BUE77_00955 [bmpA]) + BUE77_00930 [nupC] + BUE77_00940 [nupA] + BUE77_00935 [nupB] (relation type not given).
- AI-2/D-Ribose/D-Xylose is linked to the complex of BUE77_05305 [rbsA] + rbsC + BUE77_05295 [rbsB]/BUE77_00325 [rbsB] (relation type not given).
- Biotin is linked to the complex of BUE77_00470 [ecfT]/BUE77_02020 [ecfT] + BUE77_02010 [ecfA1] + BUE77_02015 [ecfA2] (relation type not given).

[Genes]
- BUE77_03390: spermidine/putrescine ABC transporter substrate-binding protein [K11069]
- BUE77_03385: spermidine/putrescine ABC transporter permease PotC [K11070]
- BUE77_03380: spermidine/putrescine ABC transporter permease [K11071]
- BUE77_03375: spermidine/putrescine import ATP-binding protein PotA [K11072; EC 7.6.2.11]
- BUE77_00375: sugar ABC transporter ATP-binding protein [K10112; EC 7.5.2.-]
- BUE77_07510: sugar ABC transporter ATP-binding protein [K10112; EC 7.5.2.-]
- BUE77_01145: sugar ABC transporter ATP-binding protein [K10112; EC 7.5.2.-]
- BUE77_01155: sugar ABC transporter substrate-binding protein [K15770]
- BUE77_01160: sugar ABC transporter permease [K15771]
- BUE77_01165: sugar ABC transporter permease [K15772]
- BUE77_06240: BMP family ABC transporter substrate-binding protein [K07335]
- BUE77_00945: BMP family ABC transporter substrate-binding protein [K07335]
- BUE77_00950: BMP family ABC transporter substrate-binding protein [K07335]
- BUE77_00955: BMP family ABC transporter substrate-binding protein [K07335]
- BUE77_00935: branched-chain amino acid ABC transporter permease [K23535]
- BUE77_00930: sugar ABC transporter permease [K23536]
- BUE77_00940: heme ABC transporter ATP-binding protein [K23537]
- BUE77_05295: D-ribose ABC transporter substrate-binding protein [K10439]
- BUE77_00325: GntR family transcriptional regulator [K10439]
- rbsC (BUE77_05300): ribose ABC transporter permease [K10440]
- BUE77_05305: D-xylose ABC transporter ATP-binding protein [K10441; EC 7.5.2.7]
- BUE77_05310: D-ribose pyranase [K06726; EC 5.4.99.62]
- BUE77_02715: phosphate ABC transporter substrate-binding protein [K02040]
- BUE77_02720: phosphate ABC transporter permease subunit PstC [K02037]
- BUE77_02725: phosphate ABC transporter, permease protein PstA [K02038]
- BUE77_02730: phosphate ABC transporter ATP-binding protein [K02036; EC 7.3.2.1]
- BUE77_00960: phosphate ABC transporter substrate-binding protein [K02044]
- BUE77_01225: phosphate ABC transporter substrate-binding protein [K02044]
- BUE77_01235: phosphonate ABC transporter, permease protein PhnE [K02042]
- BUE77_01240: phosphonate ABC transporter, permease protein PhnE [K02042]
- BUE77_01230: phosphonate ABC transporter ATP-binding protein [K02041; EC 7.3.2.2]
- BUE77_02790: glutamine ABC transporter substrate-binding protein [K10039]
- BUE77_02795: glutamine ABC transporter permease [K10040]
- BUE77_02800: glutamine ABC transporter permease [K10040]
- BUE77_02785: amino acid ABC transporter ATP-binding protein [K10041; EC 7.4.2.1]
- BUE77_02645: amino acid ABC transporter substrate-binding protein [K02424]
- BUE77_02650: amino acid ABC transporter substrate-binding protein [K02424]
- BUE77_02640: cysteine ABC transporter permease [K10009]
- BUE77_02635: arginine ABC transporter ATP-binding protein ArtP [K10010; EC 7.4.2.1]
- BUE77_00275: amino acid ABC transporter substrate-binding protein [K17073]
- BUE77_00280: ABC transporter [K17076]
- BUE77_04150: ABC transporter substrate-binding protein [K02073]
- BUE77_04160: methionine ABC transporter permease [K02072]
- BUE77_04155: methionine ABC transporter ATP-binding protein [K02071]
- BUE77_00470: ABC transporter permease [K16785]
- BUE77_02020: cobalt ABC transporter ATP-binding protein [K16785]
- BUE77_02010: energy-coupling factor transporter ATPase [K16786; EC 7.-.-.-]
- BUE77_02015: energy-coupling factor transporter ATPase [K16787; EC 7.-.-.-]
- BUE77_03840: ABC transporter ATP-binding protein [K18889]
- BUE77_03845: multidrug ABC transporter ATP-binding protein [K18890]
- BUE77_02775: multidrug ABC transporter ATP-binding protein [K18891]
- BUE77_02780: multidrug ABC transporter permease [K18892]
- BUE77_07735: ABC transporter [K18887]
- BUE77_02555: thiol reductant ABC exporter subunit CydC [K16012]
- BUE77_02550: thiol reductant ABC exporter subunit CydD [K16013]
- BUE77_00910: ABC-F type ribosomal protection protein [K19350]
